protein > synthesis > ribosomal protein > unknown > large subunit > L19;protein > synthesis
Chlamydomonas reinhardtii, MapMan bin assignment (MapMan 3, JGI v5.5)

Parent bin: protein > synthesis > ribosomal protein > unknown > large subunit > L19;protein
Child terms with annotated genes: protein > synthesis > ribosomal protein > unknown > large subunit > L19;protein > synthesis > ribosomal protein (2)

protein > synthesis > ribosomal protein > unknown > large subunit > L19;protein > synthesis > ribosomal protein (2):
CHLRE_02g075700v5, CHLRE_17g734450v5
